A KEGG organism pathway
Organism: Yersinia canariae (Prokaryotes > Bacteria > Enterobacteria > Yersinia)
Derived from the reference map by orthology, which does not show that the pathway is active here.
Only part of this genome's gene assignments is listed here.

Reaction sequence 1:
1. Acetyl-[acyl-carrier protein] + Malonyl-[acyl-carrier protein] => Acetoacetyl-[acp]. Acetyl-[acyl-carrier protein] + Malonyl-[acyl-carrier protein] <=> Acetoacetyl-[acp] + CO2 + Acyl-carrier protein (R04355, EC 2.3.1.41). Catalysed by 3-oxoacyl-[acyl-carrier-protein] synthase I: fabB (F0T03_07390).
2. Acetoacetyl-[acp] <=> (3R)-3-Hydroxybutanoyl-[acyl-carrier protein]. (3R)-3-Hydroxybutanoyl-[acyl-carrier protein] + NADP+ <=> Acetoacetyl-[acp] + NADPH + H+ (R04533, EC 1.1.1.100). Catalysed by 3-oxoacyl-[acyl-carrier protein] reductase: F0T03_10705, F0T03_13495.
3. (3R)-3-Hydroxybutanoyl-[acyl-carrier protein] <=> But-2-enoyl-[acyl-carrier protein]. (3R)-3-Hydroxybutanoyl-[acyl-carrier protein] <=> But-2-enoyl-[acyl-carrier protein] + H2O (R04428, EC 4.2.1.59). Catalysed by 3-hydroxyacyl-[acyl-carrier protein] dehydratase / trans-2-decenoyl-[acyl-carrier protein] isomerase: fabA (F0T03_08705); 3-hydroxyacyl-[acyl-carrier-protein] dehydratase: fabZ (F0T03_16985).
4. But-2-enoyl-[acyl-carrier protein] <=> Butyryl-[acp]. Butyryl-[acp] + NAD+ <=> But-2-enoyl-[acyl-carrier protein] + NADH + H+ (R04429, EC 1.3.1.9). Catalysed by enoyl-[acyl-carrier protein] reductase / trans-2-enoyl-CoA reductase (NAD+): F0T03_21690.
5. Butyryl-[acp] + Malonyl-[acyl-carrier protein] => 3-Oxohexanoyl-[acp]. Butyryl-[acp] + Malonyl-[acyl-carrier protein] <=> 3-Oxohexanoyl-[acp] + CO2 + Acyl-carrier protein (R04952, EC 2.3.1.41). Catalysed by 3-oxoacyl-[acyl-carrier-protein] synthase I: fabB.
6. 3-Oxohexanoyl-[acp] <=> (3R)-3-Hydroxyhexanoyl-[acyl-carrier protein]. (3R)-3-Hydroxyhexanoyl-[acyl-carrier protein] + NADP+ <=> 3-Oxohexanoyl-[acp] + NADPH + H+ (R04953, EC 1.1.1.100). Catalysed by 3-oxoacyl-[acyl-carrier protein] reductase: F0T03_10705, F0T03_13495.
7. (3R)-3-Hydroxyhexanoyl-[acyl-carrier protein] <=> trans-Hex-2-enoyl-[acp]. (3R)-3-Hydroxyhexanoyl-[acyl-carrier protein] <=> trans-Hex-2-enoyl-[acp] + H2O (R04954, EC 4.2.1.59). Catalysed by 3-hydroxyacyl-[acyl-carrier protein] dehydratase / trans-2-decenoyl-[acyl-carrier protein] isomerase: fabA; 3-hydroxyacyl-[acyl-carrier-protein] dehydratase: fabZ.
8. trans-Hex-2-enoyl-[acp] <=> Hexanoyl-[acp]. Hexanoyl-[acp] + NAD+ <=> trans-Hex-2-enoyl-[acp] + NADH + H+ (R04955, EC 1.3.1.9). Catalysed by enoyl-[acyl-carrier protein] reductase / trans-2-enoyl-CoA reductase (NAD+): F0T03_21690.
9. Hexanoyl-[acp] + Malonyl-[acyl-carrier protein] => 3-Oxooctanoyl-[acp]. Hexanoyl-[acp] + Malonyl-[acyl-carrier protein] <=> 3-Oxooctanoyl-[acp] + CO2 + Acyl-carrier protein (R04957, EC 2.3.1.41). Catalysed by 3-oxoacyl-[acyl-carrier-protein] synthase I: fabB.
10. 3-Oxooctanoyl-[acp] <=> (3R)-3-Hydroxyoctanoyl-[acyl-carrier protein]. (3R)-3-Hydroxyoctanoyl-[acyl-carrier protein] + NADP+ <=> 3-Oxooctanoyl-[acp] + NADPH + H+ (R04536, EC 1.1.1.100). Catalysed by 3-oxoacyl-[acyl-carrier protein] reductase: F0T03_10705, F0T03_13495.
11. (3R)-3-Hydroxyoctanoyl-[acyl-carrier protein] <=> trans-Oct-2-enoyl-[acp]. (3R)-3-Hydroxyoctanoyl-[acyl-carrier protein] <=> trans-Oct-2-enoyl-[acp] + H2O (R04537, EC 4.2.1.59). Catalysed by 3-hydroxyacyl-[acyl-carrier protein] dehydratase / trans-2-decenoyl-[acyl-carrier protein] isomerase: fabA; 3-hydroxyacyl-[acyl-carrier-protein] dehydratase: fabZ.
12. trans-Oct-2-enoyl-[acp] <=> Octanoyl-[acp]. Octanoyl-[acp] + NAD+ <=> trans-Oct-2-enoyl-[acp] + NADH + H+ (R04958, EC 1.3.1.9). Catalysed by enoyl-[acyl-carrier protein] reductase / trans-2-enoyl-CoA reductase (NAD+): F0T03_21690.
13. Octanoyl-[acp] + Malonyl-[acyl-carrier protein] => 3-Oxodecanoyl-[acp]. Octanoyl-[acp] + Malonyl-[acyl-carrier protein] <=> 3-Oxodecanoyl-[acp] + CO2 + Acyl-carrier protein (R04960, EC 2.3.1.41). Catalysed by 3-oxoacyl-[acyl-carrier-protein] synthase I: fabB.
14. 3-Oxodecanoyl-[acp] <=> (3R)-3-Hydroxydecanoyl-[acyl-carrier protein]. (3R)-3-Hydroxydecanoyl-[acyl-carrier protein] + NADP+ <=> 3-Oxodecanoyl-[acp] + NADPH (R04534, EC 1.1.1.100). Catalysed by 3-oxoacyl-[acyl-carrier protein] reductase: F0T03_10705, F0T03_13495.
15. (3R)-3-Hydroxydecanoyl-[acyl-carrier protein] <=> trans-Dec-2-enoyl-[acp]. (3R)-3-Hydroxydecanoyl-[acyl-carrier protein] <=> trans-Dec-2-enoyl-[acp] + H2O (R04535, EC 4.2.1.59). Catalysed by 3-hydroxyacyl-[acyl-carrier protein] dehydratase / trans-2-decenoyl-[acyl-carrier protein] isomerase: fabA; 3-hydroxyacyl-[acyl-carrier-protein] dehydratase: fabZ.
16. trans-Dec-2-enoyl-[acp] <=> Decanoyl-[acp]. Decanoyl-[acp] + NAD+ <=> trans-Dec-2-enoyl-[acp] + NADH + H+ (R04961, EC 1.3.1.9). Catalysed by enoyl-[acyl-carrier protein] reductase / trans-2-enoyl-CoA reductase (NAD+): F0T03_21690.
17. Decanoyl-[acp] + Malonyl-[acyl-carrier protein] => 3-Oxododecanoyl-[acp]. Decanoyl-[acp] + Malonyl-[acyl-carrier protein] <=> 3-Oxododecanoyl-[acp] + CO2 + Acyl-carrier protein (R04963, EC 2.3.1.41). Catalysed by 3-oxoacyl-[acyl-carrier-protein] synthase I: fabB.
18. 3-Oxododecanoyl-[acp] <=> (3R)-3-Hydroxydodecanoyl-[acyl-carrier protein]. (3R)-3-Hydroxydodecanoyl-[acyl-carrier protein] + NADP+ <=> 3-Oxododecanoyl-[acp] + NADPH + H+ (R04964, EC 1.1.1.100). Catalysed by 3-oxoacyl-[acyl-carrier protein] reductase: F0T03_10705, F0T03_13495.
19. (3R)-3-Hydroxydodecanoyl-[acyl-carrier protein] <=> trans-Dodec-2-enoyl-[acp]. (3R)-3-Hydroxydodecanoyl-[acyl-carrier protein] <=> trans-Dodec-2-enoyl-[acp] + H2O (R04965, EC 4.2.1.59). Catalysed by 3-hydroxyacyl-[acyl-carrier protein] dehydratase / trans-2-decenoyl-[acyl-carrier protein] isomerase: fabA; 3-hydroxyacyl-[acyl-carrier-protein] dehydratase: fabZ.
20. trans-Dodec-2-enoyl-[acp] <=> Dodecanoyl-[acyl-carrier protein]. Dodecanoyl-[acyl-carrier protein] + NAD+ <=> trans-Dodec-2-enoyl-[acp] + NADH + H+ (R04724, EC 1.3.1.9). Catalysed by enoyl-[acyl-carrier protein] reductase / trans-2-enoyl-CoA reductase (NAD+): F0T03_21690.
21. Dodecanoyl-[acyl-carrier protein] + Malonyl-[acyl-carrier protein] => 3-Oxotetradecanoyl-[acp]. Dodecanoyl-[acyl-carrier protein] + Malonyl-[acyl-carrier protein] <=> 3-Oxotetradecanoyl-[acp] + CO2 + Acyl-carrier protein (R04726, EC 2.3.1.41). Catalysed by 3-oxoacyl-[acyl-carrier-protein] synthase I: fabB.
22. 3-Oxotetradecanoyl-[acp] <=> (3R)-3-Hydroxytetradecanoyl-[acyl-carrier protein]. (3R)-3-Hydroxytetradecanoyl-[acyl-carrier protein] + NADP+ <=> 3-Oxotetradecanoyl-[acp] + NADPH + H+ (R04566, EC 1.1.1.100). Catalysed by 3-oxoacyl-[acyl-carrier protein] reductase: F0T03_10705, F0T03_13495.
23. (3R)-3-Hydroxytetradecanoyl-[acyl-carrier protein] <=> trans-Tetradec-2-enoyl-[acp]. (3R)-3-Hydroxytetradecanoyl-[acyl-carrier protein] <=> trans-Tetradec-2-enoyl-[acp] + H2O (R04568, EC 4.2.1.59). Catalysed by 3-hydroxyacyl-[acyl-carrier protein] dehydratase / trans-2-decenoyl-[acyl-carrier protein] isomerase: fabA; 3-hydroxyacyl-[acyl-carrier-protein] dehydratase: fabZ.
24. trans-Tetradec-2-enoyl-[acp] <=> Tetradecanoyl-[acp]. Tetradecanoyl-[acp] + NAD+ <=> trans-Tetradec-2-enoyl-[acp] + NADH + H+ (R04966, EC 1.3.1.9). Catalysed by enoyl-[acyl-carrier protein] reductase / trans-2-enoyl-CoA reductase (NAD+): F0T03_21690.
25. Tetradecanoyl-[acp] + Malonyl-[acyl-carrier protein] => 3-Oxohexadecanoyl-[acp]. Tetradecanoyl-[acp] + Malonyl-[acyl-carrier protein] <=> 3-Oxohexadecanoyl-[acp] + CO2 + Acyl-carrier protein (R04968, EC 2.3.1.41). Catalysed by 3-oxoacyl-[acyl-carrier-protein] synthase I: fabB.
26. 3-Oxohexadecanoyl-[acp] <=> (3R)-3-Hydroxypalmitoyl-[acyl-carrier protein]. (3R)-3-Hydroxypalmitoyl-[acyl-carrier protein] + NADP+ <=> 3-Oxohexadecanoyl-[acp] + NADPH + H+ (R04543, EC 1.1.1.100). Catalysed by 3-oxoacyl-[acyl-carrier protein] reductase: F0T03_10705, F0T03_13495.
27. (3R)-3-Hydroxypalmitoyl-[acyl-carrier protein] <=> trans-Hexadec-2-enoyl-[acp]. (3R)-3-Hydroxypalmitoyl-[acyl-carrier protein] <=> trans-Hexadec-2-enoyl-[acp] + H2O (R04544, EC 4.2.1.59). Catalysed by 3-hydroxyacyl-[acyl-carrier protein] dehydratase / trans-2-decenoyl-[acyl-carrier protein] isomerase: fabA; 3-hydroxyacyl-[acyl-carrier-protein] dehydratase: fabZ.
28. trans-Hexadec-2-enoyl-[acp] <=> Hexadecanoyl-[acp]. Hexadecanoyl-[acp] + NAD+ <=> trans-Hexadec-2-enoyl-[acp] + NADH + H+ (R04969, EC 1.3.1.9). Catalysed by enoyl-[acyl-carrier protein] reductase / trans-2-enoyl-CoA reductase (NAD+): F0T03_21690.

Reaction sequence 2 (genes listed for only part of it):
1. Acetyl-CoA <=> Malonyl-CoA. ATP + Acetyl-CoA + HCO3- <=> ADP + Orthophosphate + Malonyl-CoA (R00742, EC 6.4.1.2). Catalysed by acetyl-CoA carboxylase, biotin carboxylase subunit: accC (F0T03_19675); acetyl-CoA carboxylase carboxyl transferase subunit alpha: accA (F0T03_16960); acetyl-CoA carboxylase carboxyl transferase subunit beta: accD (F0T03_07510); acetyl-CoA carboxylase biotin carboxyl carrier protein: accB (F0T03_19670).
2. Malonyl-CoA => Malonyl-[acyl-carrier protein]. Malonyl-CoA + Acyl-carrier protein <=> CoA + Malonyl-[acyl-carrier protein] (R01626, EC 2.3.1.39). Catalysed by [acyl-carrier-protein] S-malonyltransferase: fabD (F0T03_09020).
3. From the substrate of step 1: Acetyl-CoA => Acetyl-[acyl-carrier protein]. Reaction R01624.
4. Acetyl-[acyl-carrier protein] + Malonyl-[acyl-carrier protein] => Acetoacetyl-[acp]. Reaction R04355 (fabB), as in step 1 of reaction sequence 1.

Further reactions:
  Acyl-[acyl-carrier protein] + Malonyl-[acyl-carrier protein] => 3-Oxoacyl-[acyl-carrier protein]. Acyl-[acyl-carrier protein] + Malonyl-[acyl-carrier protein] <=> 3-Oxoacyl-[acyl-carrier protein] + CO2 + Acyl-carrier protein (R02768, EC 2.3.1.41). Catalysed by 3-oxoacyl-[acyl-carrier-protein] synthase I: fabB.
  3-Oxoacyl-[acyl-carrier protein] <=> (3R)-3-Hydroxyacyl-[acyl-carrier protein]. (3R)-3-Hydroxyacyl-[acyl-carrier protein] + NADP+ <=> 3-Oxoacyl-[acyl-carrier protein] + NADPH + H+ (R02767, EC 1.1.1.100). Catalysed by 3-oxoacyl-[acyl-carrier protein] reductase: F0T03_10705, F0T03_13495.
  (3R)-3-Hydroxyacyl-[acyl-carrier protein] <=> trans-2,3-Dehydroacyl-[acyl-carrier protein]. (3R)-3-Hydroxyacyl-[acyl-carrier protein] <=> trans-2,3-Dehydroacyl-[acyl-carrier protein] + H2O (R10208, EC 4.2.1.59). Catalysed by 3-hydroxyacyl-[acyl-carrier protein] dehydratase / trans-2-decenoyl-[acyl-carrier protein] isomerase: fabA; 3-hydroxyacyl-[acyl-carrier-protein] dehydratase: fabZ.
  trans-2,3-Dehydroacyl-[acyl-carrier protein] <=> Acyl-[acyl-carrier protein]. Acyl-[acyl-carrier protein] + NAD+ <=> trans-2,3-Dehydroacyl-[acyl-carrier protein] + NADH + H+ (R01403, EC 1.3.1.9). Catalysed by enoyl-[acyl-carrier protein] reductase / trans-2-enoyl-CoA reductase (NAD+): F0T03_21690.
  Hexadecanoyl-[acp] + Malonyl-[acyl-carrier protein] => 3-Oxostearoyl-[acp]. Hexadecanoyl-[acp] + Malonyl-[acyl-carrier protein] <=> 3-Oxostearoyl-[acp] + Acyl-carrier protein + CO2 (R07762, EC 2.3.1.41). Catalysed by 3-oxoacyl-[acyl-carrier-protein] synthase I: fabB.
  3-Oxostearoyl-[acp] <=> (3R)-3-Hydroxyoctadecanoyl-[acyl-carrier protein]. 3-Oxostearoyl-[acp] + NADPH + H+ <=> (3R)-3-Hydroxyoctadecanoyl-[acyl-carrier protein] + NADP+ (R07763, EC 1.1.1.100). Catalysed by 3-oxoacyl-[acyl-carrier protein] reductase: F0T03_10705, F0T03_13495.
  (3R)-3-Hydroxyoctadecanoyl-[acyl-carrier protein] <=> (2E)-Octadecenoyl-[acp]. (3R)-3-Hydroxyoctadecanoyl-[acyl-carrier protein] <=> (2E)-Octadecenoyl-[acp] + H2O (R07764, EC 2.3.1.-, 4.2.1.-). Catalysed by 3-hydroxyacyl-[acyl-carrier-protein] dehydratase: fabZ.
  trans-Dec-2-enoyl-[acp] <=> cis-Dec-3-enoyl-[acp] (R07639, EC 5.3.3.14). Catalysed by 3-hydroxyacyl-[acyl-carrier protein] dehydratase / trans-2-decenoyl-[acyl-carrier protein] isomerase: fabA.

The pathway described above: Fatty acid biosynthesis - Yersinia canariae
KEGG pathway yca00061
Class: Metabolism > Lipid metabolism

Modules complete in this genome:
  Fatty acid biosynthesis, elongation (M00083)
